Glutamate metabolism in Rhodococcus rhodnii NBRC 100604
Subsystem of EMBL GEMs Rhodococcus rhodnii NBRC 100604, a genome-scale metabolic model of Rhodococcus rhodnii NBRC 100604. It holds 6 reactions and 11 genes.
The model file names no subsystems; reactions are grouped by the subsystem or pathway that their identifiers have in BiGG, VMH, KEGG or MetaCyc, so a group may be only a fragment of its pathway.

1. Glutamine synthetase, EC 6.3.1.2
   ATP + L-Glutamate + Ammonium => ADP + L-Glutamine + H+ + Phosphate  (cytosol)
   Genes: WP_010839426.1

2. Glutaminase, EC 6.3.5.5
   L-Glutamine + H2O => L-Glutamate + Ammonium  (cytosol)
   Genes: WP_010837833.1 or WP_010838779.1

3. Glutamate Decarboxylase, EC 4.1.1.15
   L-Glutamate + H+ => 4-Aminobutanoate + CO2  (cytosol)
   Genes: WP_010837579.1

4. Glutamate dehydrogenase  NAD, EC 1.4.1.4
   L-Glutamate + H2O + NAD+ => 2-Oxoglutarate + H+ + NADH + Ammonium  (cytosol)
   Genes: WP_010837902.1 or WP_010838321.1

5. Glutamate dehydrogenase (NADP), EC 1.4.1.4
   L-Glutamate + H2O + NADP+ <=> 2-Oxoglutarate + H+ + NADPH + Ammonium  (cytosol)
   Genes: WP_010837826.1

6. Glutamate synthase (NADPH), EC 1.4.1.13
   2-Oxoglutarate + L-Glutamine + H+ + NADPH => 2 L-Glutamate + NADP+  (cytosol)
   Genes: (WP_010839423.1 and WP_040772543.1) or (WP_010840432.1 and WP_010840433.1)

Genes: WP_010839426.1, WP_010837579.1, WP_010837902.1, WP_010838321.1, WP_010837826.1, WP_010837833.1, WP_010838779.1, WP_010839423.1, WP_040772543.1, WP_010840432.1, WP_010840433.1